Organism: Marinobacter mobilis. Proteins placed by automatic annotation (unreviewed entries).

Member: pyrroloquinoline-quinone synthase (EC 1.3.3.11). Genes: pqqC (SAMN04487960_10894, A0A1H3ATY7)
  6-(2-amino-2-carboxyethyl)-7,8-dioxo-1,2,3,4,7,8-hexahydroquinoline-2,4-dicarboxylate + 3 O2 = pyrroloquinoline quinone + 2 H2O2 + 2 H2O + H(+) [RHEA:10692]
Member: PqqA peptide cyclase (EC 1.21.98.4). Genes: pqqE (SAMN04487960_10896, A0A1H3ATB7)
  [PQQ precursor protein] + S-adenosyl-L-methionine = E-Y cross-linked-[PQQ precursor protein] + 5'-deoxyadenosine + L-methionine + H(+) [RHEA:56836]
Other members. Genes: pqqB (SAMN04487960_10893, A0A1H3ASZ2), pqqD (SAMN04487960_10895, A0A1H3AU57)

Pathway: pyrroloquinoline quinone biosynthesis (cofactor biosynthesis) in Marinobacter mobilis.
